Clusters of the STRING functional association network
Organism: Bacteroides intestinalis DSM 17393

pfkB family carbohydrate kinase, and SAF domain: EDV06759.1, EDV06761.1, EDV06762.1, uxaB, EDV03848.1
NADPH regeneration, and Glucosamine/galactosamine-6-phosphate isomerase: pgl, zwf, gnd, EDV03505.1, EDV04966.1
Cellular amino acid biosynthetic process, and Phenylalanine, tyrosine and tryptophan biosynthesis: EDV07732.1, EDV07733.1, EDV07734.1, EDV07735.1, aroC, EDV06977.1, argR, EDV07043.1, EDV07044.1, EDV07045.1, argC, EDV07047.1, argH, argF, asd, EDV07278.1, dapB, aroK, argB, EDV06794.1, trpF, trpC, trpD, EDV06799.1, EDV06800.1, trpB, dapL, dapF, dapA, EDV02912.1, serB, EDV03760.1, EDV03769.1, hisB, hisC, hisD, hisG, EDV03897.1, lysA, lysC, hisI, hisF, hisA, hisH, EDV04438.1, EDV04679.1, EDV04704.1, EDV05165.1, EDV05229.1, aroB, aroA, ThrA
Lysine biosynthetic process, and Histidine biosynthesis: EDV07734.1, EDV06977.1, argR, EDV07043.1, EDV07044.1, EDV07045.1, argC, EDV07047.1, argH, argF, asd, EDV07278.1, dapB, argB, dapL, dapF, dapA, EDV03760.1, hisB, hisC, hisD, hisG, lysA, lysC, hisI, hisF, hisA, hisH, EDV04438.1, EDV05165.1, ThrA
Histidine biosynthesis, and Lysine biosynthetic process: EDV07734.1, EDV06977.1, asd, dapB, dapL, dapF, dapA, EDV03760.1, hisB, hisC, hisD, hisG, lysA, lysC, hisI, hisF, hisA, hisH, EDV04438.1, EDV05165.1, ThrA
Histidine biosynthesis: EDV03760.1, hisB, hisC, hisD, hisG, hisI, hisF, hisA, hisH, EDV04438.1, EDV05165.1
Histidine biosynthetic process: hisB, hisC, hisD, hisG, hisI
Lysine biosynthetic process: EDV07734.1, EDV06977.1, asd, dapB, dapL, dapF, dapA, lysA, lysC, ThrA
Threonine biosynthetic process: EDV06977.1, asd, lysA, lysC, ThrA
Arginine biosynthetic process: argR, EDV07043.1, EDV07044.1, EDV07045.1, argC, EDV07047.1, argH, argF, EDV07278.1, argB
Ornithine metabolic process, and Aminotransferase class-III: argC, EDV07047.1, argH, argF, argB
Phenylalanine, tyrosine and tryptophan biosynthesis: EDV07732.1, EDV07733.1, EDV07735.1, aroC, aroK, EDV06794.1, trpF, trpC, trpD, EDV06799.1, EDV06800.1, trpB, EDV02912.1, EDV03897.1, EDV05229.1, aroB, aroA
Chorismate biosynthetic process: aroC, aroK, EDV05229.1, aroB, aroA
Tryptophan metabolic process: EDV06794.1, trpF, trpC, trpD, EDV06800.1, trpB
Ribonucleoside monophosphate metabolic process, and Pyrimidine metabolism: guaB, carB, purB, EDV07000.1, EDV07001.1, EDV07002.1, EDV07003.1, EDV07004.1, EDV07005.1, EDV07006.1, pyrE, dut, purD, rdgB, apt, purN, EDV06515.1, purE, EDV06576.1, ftcD, EDV06714.1, carA, pyrD, pyrK, pyrB, pyrI, fhs, purT, xpt, pyrG, EDV03521.1, EDV03736.1, udk, purL, purA, EDV04141.1, cdd, EDV04311.1, folD, EDV04783.1, EDV04983.1, guaA, EDV05162.1, hpt, adk, purC, EDV05239.1, pyrF, EDV05368.1, guaA-2, surE, EDV05512.1, tdk, purH, gmk
Ribonucleoside monophosphate metabolic process, and Pyrimidine nucleotide biosynthetic process: guaB, carB, purB, pyrE, purD, rdgB, apt, purN, purE, ftcD, EDV06714.1, carA, pyrD, pyrK, pyrB, pyrI, fhs, purT, xpt, pyrG, EDV03736.1, purL, purA, EDV04311.1, folD, EDV04983.1, guaA, hpt, adk, purC, EDV05239.1, pyrF, EDV05368.1, guaA-2, surE, purH, gmk
Purine nucleoside monophosphate metabolic process, and Tetrahydrofolate interconversion: guaB, purB, purD, rdgB, apt, purN, purE, ftcD, EDV06714.1, fhs, purT, xpt, pyrG, purL, purA, folD, EDV04983.1, guaA, hpt, adk, purC, EDV05239.1, EDV05368.1, guaA-2, surE, purH, gmk
De novo IMP biosynthetic process, and Tetrahydrofolate interconversion: purB, purD, purN, purE, ftcD, EDV06714.1, fhs, purT, purL, purA, folD, purC, EDV05239.1, EDV05368.1, purH
De novo IMP biosynthetic process: purB, purD, purN, purE, purT, purL, purA, purC, EDV05239.1, purH
Rudiment single hybrid motif, and Phosphoribosylglycinamide formyltransferase activity: purD, purN, purE, purT, purL
Tetrahydrofolate interconversion, and AICARFT/IMPCHase bienzyme: ftcD, EDV06714.1, fhs, folD, EDV05368.1
GMP metabolic process, and Purine nucleotide salvage: guaB, rdgB, apt, xpt, guaA, hpt, adk, guaA-2, surE, gmk
Purine nucleotide salvage, and GMP metabolic process: apt, hpt, adk, guaA-2, gmk
GMP biosynthesis, and XMP salvage: guaB, rdgB, xpt, guaA, surE
Pyrimidine biosynthesis: carB, pyrE, carA, pyrD, pyrK, pyrB, pyrI, EDV03736.1, EDV04311.1, pyrF
De novo UMP biosynthetic process: pyrE, pyrD, pyrK, EDV04311.1, pyrF
Pyrimidine nucleobase metabolic process, and Amidohydrolase family: carB, carA, pyrB, pyrI, EDV03736.1
Pyrimidine metabolism, and Beta-lactamase: EDV07000.1, EDV07001.1, EDV07002.1, EDV07003.1, EDV07004.1, EDV07005.1, EDV07006.1, dut, EDV06515.1, EDV06576.1, EDV03521.1, udk, EDV04141.1, cdd, EDV04783.1, EDV05162.1, EDV05512.1, tdk
Mixed, incl. UMP salvage, and Phosphorylase superfamily: EDV06515.1, EDV06576.1, EDV03521.1, udk, EDV04141.1, cdd, EDV04783.1
5-Nucleotidase/apyrase, and Beta-lactamase: EDV07000.1, EDV07001.1, EDV07002.1, EDV07003.1, EDV07004.1
Asparaginase activity, and Asparagine biosynthesis: asnA, EDV06793.1, asnB, AspD, EDV05636.1
Mixed, incl. Isoprenoid biosynthetic process, and Cellular modified amino acid biosynthetic process: ispF, nadK, ispD, folE, EDV07438.1, ispH, EDV07516.1, folB, ribB, ribD, uppS, EDV07122.1, folP, coaD, folK, EDV06141.1, EDV06150.1, cobB-2, ispG, EDV06582.1, EDV06871.1, EDV03128.1, panB, ispE, nadE, NudC, ribE, CoaBC, coaX, CoaW, panD, panC, ribH, ubiE, EDV05274.1, dxs, nadD, dxr, menA
Mixed, incl. Cellular modified amino acid biosynthetic process, and Riboflavin metabolism: nadK, folE, EDV07516.1, folB, ribB, ribD, EDV07122.1, folP, coaD, folK, EDV06141.1, cobB-2, EDV06582.1, EDV06871.1, EDV03128.1, panB, nadE, NudC, ribE, CoaBC, coaX, CoaW, panD, panC, ribH, nadD
Riboflavin metabolism, and Folate biosynthesis: nadK, folE, EDV07516.1, folB, ribB, ribD, EDV07122.1, folP, folK, cobB-2, EDV06582.1, EDV06871.1, EDV03128.1, nadE, NudC, ribE, ribH, nadD
Riboflavin metabolism, and Folic acid metabolic process: folE, EDV07516.1, folB, ribB, ribD, EDV07122.1, folP, folK, EDV06582.1, EDV03128.1, ribE, ribH
Riboflavin metabolism: EDV07516.1, ribB, ribD, EDV06582.1, ribE, ribH
Folic acid metabolic process, and Alkaline phosphatase: folE, folB, EDV07122.1, folP, folK, EDV03128.1
Nicotinate and nicotinamide metabolism: nadK, cobB-2, EDV06871.1, nadE, NudC, nadD
Pantothenate and CoA biosynthesis: coaD, EDV06141.1, panB, CoaBC, coaX, CoaW, panD, panC
Terpenoid backbone biosynthesis, and Menaquinone metabolic process: ispF, ispD, EDV07438.1, ispH, uppS, EDV06150.1, ispG, ispE, ubiE, EDV05274.1, dxs, dxr, menA
